Creatine biosynthesis in Oceanodroma tethys

Class: Amine and polyamine biosynthesis. Proteins placed by automatic annotation (unreviewed entries).

Sub-pathway: creatine from L-arginine and glycine
Step 1 of 2: glycine amidinotransferase (EC 2.1.4.1). Genes: Gatm (HYDTET_R00286, A0A7K9MAV3)
  L-arginine + glycine = guanidinoacetate + L-ornithine [RHEA:13201]
